Organism: Aureococcus anophagefferens. Proteins placed by automatic annotation (unreviewed entries).

Sub-pathway: glutathione from L-cysteine and L-glutamate
Step 1 of 2: glutamate--cysteine ligase (EC 6.3.2.2). Genes: AURANDRAFT_19032 (F0XVE6), AURANDRAFT_30964 (F0YH99)
  L-cysteine + L-glutamate + ATP = gamma-L-glutamyl-L-cysteine + ADP + phosphate + H(+) [RHEA:13285]
Step 2 of 2: glutathione synthase (EC 6.3.2.3). Genes: AURANDRAFT_19915 (F0XY37)
  gamma-L-glutamyl-L-cysteine + glycine + ATP = glutathione + ADP + phosphate + H(+) [RHEA:13557]

Pathway: glutathione biosynthesis (sulfur metabolism) in Aureococcus anophagefferens.
